# Glycerophospholipid metabolism - Metarhizium robertsii
KEGG pathway maj00564
Organism: Metarhizium robertsii (Eukaryotes > Fungi > Ascomycetes > Sordariomycetes)
Genes are placed on KEGG's reference pathway by orthology. The organism may not use every step.
Class: Metabolism > Lipid metabolism

[Reactions]
- Phosphatidate => 1,2-Diacyl-sn-glycerol. Phosphatidate + H2O <=> 1,2-Diacyl-sn-glycerol + Orthophosphate (R02239, EC 3.1.3.4). Catalysed by phosphatidate phosphatase LPIN: MAA_00712; diacylglycerol diphosphate phosphatase / phosphatidate phosphatase: MAA_04711, MAA_10720.
- 1,2-Diacyl-sn-glycerol => Phosphatidate. CTP + 1,2-Diacyl-sn-glycerol <=> CDP + Phosphatidate (R09944, EC 2.7.1.174). Catalysed by diacylglycerol kinase (CTP): MAA_02579.
- Phosphatidylcholine => Choline phosphate + 1,2-Diacyl-sn-glycerol. Phosphatidylcholine + H2O <=> 1,2-Diacyl-sn-glycerol + Choline phosphate (R01312, EC 3.1.4.3). Catalysed by phospholipase C: MAA_00996.
- Phosphatidylcholine => 1-Acyl-sn-glycero-3-phosphocholine. Phosphatidylcholine + H2O <=> 1-Acyl-sn-glycero-3-phosphocholine + Fatty acid (R01315, EC 3.1.1.4). Catalysed by TAG lipase / steryl ester hydrolase / phospholipase A2 / LPA acyltransferase: MAA_06894.
- 1-Acyl-sn-glycero-3-phosphocholine => Phosphatidylcholine. Acyl-CoA + 1-Acyl-sn-glycero-3-phosphocholine <=> CoA + Phosphatidylcholine (R01318, EC 2.3.1.23). Catalysed by lysophospholipid acyltransferase: MAA_00584.
- sn-Glycerol 3-phosphate <=> Glycerone phosphate. sn-Glycerol 3-phosphate + NAD+ <=> Glycerone phosphate + NADH + H+ (R00842, EC 1.1.1.8). Catalysed by glycerol-3-phosphate dehydrogenase (NAD+): MAA_06993.
- Acylglycerone phosphate => 1-Acyl-sn-glycerol 3-phosphate. 1-Acyl-sn-glycerol 3-phosphate + NADP+ <=> Acylglycerone phosphate + NADPH + H+ (R02756, EC 1.1.1.101). Catalysed by 1-acylglycerone phosphate reductase: MAA_01955, MAA_08541.
- 1-Acyl-sn-glycerol 3-phosphate => Phosphatidate. Phosphatidate + CoA <=> 1-Acyl-sn-glycerol 3-phosphate + Acyl-CoA (R02241, EC 2.3.1.51). Catalysed by lysophosphatidate acyltransferase: MAA_06056; lysophospholipid acyltransferase: MAA_00584; TAG lipase / steryl ester hydrolase / phospholipase A2 / LPA acyltransferase: MAA_06894; 1-acylglycerol-3-phosphate O-acyltransferase: MAA_04755.
- sn-Glycerol 3-phosphate <=> Glycerone phosphate. sn-Glycerol 3-phosphate + FAD <=> Glycerone phosphate + FADH2 (R00848, EC 1.1.5.3). Catalysed by glycerol-3-phosphate dehydrogenase: MAA_03112, MAA_05302.
- sn-Glycerol 3-phosphate => 1-Acyl-sn-glycerol 3-phosphate. sn-Glycerol 3-phosphate + Acyl-CoA <=> 1-Acyl-sn-glycerol 3-phosphate + CoA (R00851, EC 2.3.1.15). Catalysed by glycerol-3-phosphate O-acyltransferase / dihydroxyacetone phosphate acyltransferase: MAA_02162.
- Phosphatidylethanolamine => Ethanolamine phosphate + 1,2-Diacyl-sn-glycerol. Phosphatidylethanolamine + H2O <=> 1,2-Diacyl-sn-glycerol + Ethanolamine phosphate (R02052, EC 3.1.4.3). Catalysed by phospholipase C: MAA_00996.
- Phosphatidylethanolamine => 1-Acyl-sn-glycero-3-phosphoethanolamine. Phosphatidylethanolamine + H2O <=> 1-Acyl-sn-glycero-3-phosphoethanolamine + Fatty acid (R02053, EC 3.1.1.4). Catalysed by TAG lipase / steryl ester hydrolase / phospholipase A2 / LPA acyltransferase: MAA_06894.
- 1-Acyl-sn-glycero-3-phosphoethanolamine => Phosphatidylethanolamine. Phosphatidylethanolamine + CoA <=> 1-Acyl-sn-glycero-3-phosphoethanolamine + Acyl-CoA (R04480, EC 2.3.1.23). Catalysed by lysophospholipid acyltransferase: MAA_00584.
- Phosphatidylglycerol => 1,2-Diacyl-sn-glycerol + 1,2-Diacyl-sn-glycerol. Phosphatidylglycerol + H2O <=> 1,2-Diacyl-sn-glycerol + sn-Glycerol 3-phosphate (R02027, EC 3.1.4.3). Catalysed by phospholipase C: MAA_00996.
- 1-Acylglycerophosphoinositol => 1-Phosphatidyl-D-myo-inositol. Acyl-CoA + 1-Acylglycerophosphoinositol <=> CoA + 1-Phosphatidyl-D-myo-inositol (R09034, EC 2.3.1.-). Catalysed by lysophospholipid acyltransferase: MAA_00584.
- 1-Acyl-sn-glycero-3-phosphoserine => Phosphatidylserine. Acyl-CoA + 1-Acyl-sn-glycero-3-phosphoserine <=> CoA + Phosphatidylserine (R09035, EC 2.3.1.-). Catalysed by lysophospholipid acyltransferase: MAA_00584.
- 1-Acyl-sn-glycero-3-phosphoglycerol => Phosphatidylglycerol. Acyl-CoA + 1-Acyl-sn-glycero-3-phosphoglycerol <=> CoA + Phosphatidylglycerol (R09036, EC 2.3.1.-). Catalysed by lysophospholipid acyltransferase: MAA_00584.

[Modules complete in this genome]
- Phosphatidylcholine (PC) biosynthesis, PE => PC (M00091)
- Phosphatidylethanolamine (PE) biosynthesis, ethanolamine => PE (M00092)
- Phosphatidylethanolamine (PE) biosynthesis, PA => PS => PE (M00093)
